Organism: Microcella alkalica. Proteins placed by automatic annotation (unreviewed entries).

Member: assimilatory sulfite reductase (ferredoxin) (EC 1.8.7.1). Genes: FHX53_000686 (A0A839E9K3)
  hydrogen sulfide + 6 oxidized [2Fe-2S]-[ferredoxin] + 3 H2O = sulfite + 6 reduced [2Fe-2S]-[ferredoxin] + 7 H(+) [RHEA:23132]

Pathway: nitrate reduction (assimilation) (nitrogen metabolism) in Microcella alkalica.
